Finasteride Action Pathway (SMP0125125)

Organism: Homo sapiens
Category: Drug Action

Description
Finasteride is a synthetic 4-azasteroid molecule used as an antiandrogenic agent. This drug treats symptomatic benign prostatic hyperplasia (BPH) in men with an enlarged prostate. It can also treat male hair loss due to androgenetic alopecia (AGA), hereditary alopecia, or common male baldness. Finasteride acts by inhibiting competitively and specifically the type II 5-alpha reductase. This enzyme, also known as 3-oxo-5-alpha-steroid 4-dehydrogenase 2, converts the androgen testosterone to 5α-dihydrotestosterone (DHT) and progesterone or corticosterone into their corresponding 5-alpha-3-oxosteroids. This enzyme is expressed in androgen-sensitive tissues such as the prostate (prostatic stromal cell), the hair follicles, the liver, and in the serum. The alopecia and enlarged prostate are androgen-dependent disorders that are characterized by high levels of DHT. DHT acts on androgen receptors, therefore modulating genes that are responsible for cell proliferation. As DHT appears to be the principal androgen responsible for the stimulation of prostatic growth, a decrease in DHT concentrations will result in a decrease in prostatic volume. It is suggested that increased levels of DHT can lead to potentiated transcription of prostaglandin D2, which promotes the proliferation of prostate cancer cells. However, the mechanism of action on hair loss has not been fully understood, the drug has been shown to decrease scalp DHT concentration to the levels found in the hairy scalp. The common adverse effects are erectile dysfunction, ejaculatory dysfunction, and a loss of libido. These adverse events tend to disappear after discontinuation of finasteride intake. This drug is administered as an oral tablet.

Reactions among these elements
1. 17a-Hydroxypregnenolone => Dehydroepiandrosterone; catalyst: Steroid 17-alpha-hydroxylase/17,20 lyase (CYP17A1)
2. Dehydroepiandrosterone + NAD => Androstenedione + NADH + Hydrogen Ion; catalyst: 3-beta-HSD 1 (HSD3B1)
3. Testosterone + NAD <=> Androstenedione + NADH + Hydrogen Ion; catalyst: Testosterone 17-beta-dehydrogenase 3 (HSD17B3)
4. Testosterone + NADP <=> Androstenedione + NADPH + Hydrogen Ion; catalyst: Aldo-keto reductase family 1 member C3 (AKR1C3)

Proteins
3-oxo-5-alpha-steroid 4-dehydrogenase 2 (SRD5A2, P31213); Steroid 17-alpha-hydroxylase/17,20 lyase (CYP17A1, P05093); Aldo-keto reductase family 1 member C3 (AKR1C3, P42330); 3 beta-hydroxysteroid dehydrogenase/Delta 5-->4-isomerase type 1 (HSD3B1, P14060); Testosterone 17-beta-dehydrogenase 3 (HSD17B3, P37058); Androgen receptor (AR, P10275); Prostaglandin D2 receptor (PTGDR, Q13258)

Compounds and other labels in the diagram
17a-Hydroxypregnenolone; 5-Androstenediol; Acetic acid; Androstenedione; Cholesterol; Dehydroepiandrosterone; Dihydrotestosterone; Finasteride; Flavin Mononucleotide; FMNH2; Hydrogen Ion; NAD; NADH; NADP; NADPH; Oxygen; Pregnenolone; Proliferation; Promoter; Prostaglandin D2; Testosterone; Water

References
PMID 29126136, PMID 19707263, PMID 27489744, PMID 16985960, PMID 9951956, PMID 8846625, PMID 3025870, PMID 3500022, PMID 3274893, PMID 11165022, PMID 14996743, PMID 8274401, PMID 2779585, PMID 2139411, PMID 2082186, PMID 9709959, PMID 8075637